PpGpp biosynthesis in Propioniciclava tarda

Class: Purine metabolism. Proteins placed by automatic annotation (unreviewed entries).

Sub-pathway: ppGpp from GTP
Step 1 of 2: GTP diphosphokinase (EC 2.7.6.5). Genes: ET996_02400 (A0A4Q9KPP8)
  GTP + ATP = guanosine 3'-diphosphate 5'-triphosphate + AMP [RHEA:22088]
